2-deoxy-D-ribose 1-phosphate degradation in Aneurinibacillus aneurinilyticus ATCC 12856

Class: Carbohydrate degradation. Proteins placed by automatic annotation (unreviewed entries).

Sub-pathway: D-glyceraldehyde 3-phosphate and acetaldehyde from 2-deoxy-alpha-D-ribose 1-phosphate
Step 2 of 2: deoxyribose-phosphate aldolase (EC 4.1.2.4). Genes: deoC (HMPREF0083_04003, U1WZ65)
  2-deoxy-D-ribose 5-phosphate = D-glyceraldehyde 3-phosphate + acetaldehyde [RHEA:12821]
